Valine, leucine and isoleucine biosynthesis - Weissella soli
KEGG pathway wso00290
Organism: Weissella soli (Prokaryotes > Bacteria > Bacilli > Weissella)
Genes are placed on KEGG's reference pathway by orthology. The organism may not use every step.
Only part of this genome's gene assignments is listed here.
Class: Metabolism > Amino acid metabolism

Reactions:
- Pyruvate => (S)-2-Acetolactate. (S)-2-Acetolactate + CO2 <=> 2 Pyruvate (R00226, EC 2.2.1.6). Catalysed by acetolactate synthase I/II/III large subunit: ilvB (WSWS_01464).
- 3-Methyl-2-oxobutanoic acid => L-Valine. L-Valine + 2-Oxoglutarate <=> 3-Methyl-2-oxobutanoic acid + L-Glutamate (R01214, EC 2.6.1.42). Catalysed by branched-chain amino acid aminotransferase: ilvE (WSWS_01414).
- 2-Oxobutanoate => (S)-2-Aceto-2-hydroxybutanoate. Pyruvate + 2-Oxobutanoate <=> (S)-2-Aceto-2-hydroxybutanoate + CO2 (R08648, EC 2.2.1.6). Catalysed by acetolactate synthase I/II/III large subunit: ilvB.
- (S)-3-Methyl-2-oxopentanoic acid => L-Isoleucine. L-Isoleucine + 2-Oxoglutarate <=> (S)-3-Methyl-2-oxopentanoic acid + L-Glutamate (R02199, EC 2.6.1.42). Catalysed by branched-chain amino acid aminotransferase: ilvE.
- L-Leucine <=> 4-Methyl-2-oxopentanoate. L-Leucine + 2-Oxoglutarate <=> 4-Methyl-2-oxopentanoate + L-Glutamate (R01090, EC 2.6.1.42). Catalysed by branched-chain amino acid aminotransferase: ilvE.
